Organism: Geobacter metallireducens GS-15, genome GCF_000012925.1 (Thermodesulfobacteriota); 3 of 7 orthologous groups of one pathway present.

- Dut, dUTP pyrophosphatase (dUTPase) (COG0756; EC 3.6.1.23): GMET_RS08010 (WP_004511472.1, 148 aa)
  dUTP + H2O = dUMP + diphosphate + H(+)
- ThyX, Thymidylate synthase, FAD-dependent (COG1351; EC 2.1.1.148): GMET_RS01885 (WP_004512350.1, 231 aa)
  dUMP + (6R)-5,10-methylene-5,6,7,8-tetrahydrofolate + NADPH + H(+) = dTMP + (6S)-5,6,7,8-tetrahydrofolate + NADP(+)
- Tmk, Thymidylate kinase (COG0125; EC 2.7.4.9): GMET_RS11685 (WP_004513302.1, 217 aa), GMET_RS16285 (WP_004512688.1, 211 aa)
  dTMP + ATP = dTDP + ADP
Not found in this genome: NrdD (COG1328), Dcd (COG0717), Dut2 (COG4508), ThyA (COG0207)

Pathway or system: Thymidylate biosynthesis.
